Biofilm formation - Pseudomonas aeruginosa - Pseudomonas kielensis
KEGG pathway pkj02025
Organism: Pseudomonas kielensis (Prokaryotes > Bacteria > other Gammaproteobacteria > Pseudomonas)
The steps and any description are KEGG's general ones. This genome's genes are matched to them by orthology.
Class: Cellular Processes > Cellular community - prokaryotes

Surface colonization and subsequent biofilm formation and development provide numerous advantages to microorganisms. The main key actors relevant in the regulation of biofilm formation by Pseudomonas aeruginosa include cAMP/Vfr signaling, quorum sensing (QS) systems, Gac/Rsm pathway, and c-di-GMP signaling. cAMP/Vfr signaling regulates the transcription of hundreds of genes encoding diverse virulence factors, including the type 2 secretion system and type 3 secretion system and their associated toxins, type IV pili, and flagella. It is demonstrated that the accumulation of cAMP inhibits the attachment phase of biofilm formation. The QS systems are arranged hierarchically with the las system positively regulating both the rhl and PQS systems. These three QS systems are involved in the regulation of virulence factor production, biofilm maturation, and motility phenotypes. GacS/GacA two-component system is promoting the expression of two small regulatory RNAs, RsmY and RsmZ, which sequester the translational repressor RsmA. Titration of RsmA induces the production of sessile and biofilm determinants, whereas free RsmA leads to a planktonic and more virulent lifestyle. c-di-GMP is a ubiquitous bacterial second messenger. Synthesis and degradation of c-di-GMP is facilitated by diguanylate cyclases (DGC) and phosphodiesterases (PDE). High intracellular levels of c-di-GMP evoke the processes leading to the production of biofilm matrix, while a decrease in its level causes an increase in cell motility and transition into the planktonic forms of growth.

Interactions and regulation (reference wiring, genes placed by orthology)
- The complex of Q1W70_12040 [chpC] + Q1W70_12025 [pilI] + Q1W70_12030 [pilJ] + Q1W70_12035 [chpA] activates pilH and pilG by phosphorylation.
- crp/Q1W70_09165 [crp] represses expression of Q1W70_02955 [flrA].
- Q1W70_18310 [sagS] activates Q1W70_02900 [hptB] by phosphorylation.
- Q1W70_02900 [hptB] activates Q1W70_02905 [hsbR] by phosphorylation.
- Q1W70_02905 [hsbR] inhibits Q1W70_02910 [hsbA] by phosphorylation.
- Q1W70_02910 [hsbA] inhibits flgM.
- flgM inhibits fliA.
- Q1W70_02490 [two-component system, sensor histidine kinase] activates Q1W70_02900 [hptB] by phosphorylation.
- nahK activates Q1W70_02900 [hptB] by phosphorylation.
- Q1W70_13770 [ladS] activates Q1W70_17185 [barA].
- Q1W70_17185 [barA] activates uvrY/Q1W70_24620 [uvrY] by phosphorylation.
- csrA represses expression of tssK group (tssK, tssB, tssC, tssG, tssH, Q1W70_23780 [impL], Q1W70_23830 [hcp]) and Q1W70_07735 [pslA] group (Q1W70_07735 [pslA], Q1W70_05525 [algA], Q1W70_10445 [algA], Q1W70_21920 [algA]).
- csrA indirectly inhibits Q1W70_16250 [sadC].
- The complex of Q1W70_05030 [wspA] + Q1W70_05025 [wspB]/Q1W70_05015 [wspD] + Q1W70_05010 [wspE] activates Q1W70_05000 [wspR] and Q1W70_05005 [wspF] by phosphorylation.
- Q1W70_05005 [wspF] inhibits Q1W70_05030 [wspA].
- Q1W70_07195 [retS] inhibits Q1W70_17185 [barA].
- 3',5'-Cyclic diGMP activates Q1W70_05480 [alg44]/Q1W70_21875 [alg44].
- 3',5'-Cyclic diGMP inhibits Q1W70_02955 [flrA].
- Q1W70_02955 [flrA] represses expression of Q1W70_07735 [pslA] group.

Genes
- Q1W70_12030: methyl-accepting chemotaxis protein [K02660]
- Q1W70_12025: chemotaxis protein CheW [K02659]
- Q1W70_12035: Hpt domain-containing protein [K06596]
- Q1W70_12040: chemotaxis protein CheW [K06598]
- pilH (Q1W70_12020): twitching motility response regulator PilH [K02658]
- pilG (Q1W70_12015): twitching motility response regulator PilG [K02657]
- cpdA (Q1W70_07840): 3',5'-cyclic-AMP phosphodiesterase [K03651; EC 3.1.4.53]
- Q1W70_09165: Crp/Fnr family transcriptional regulator [K10914]
- crp (Q1W70_12955): cAMP-activated global transcriptional regulator CRP [K10914]
- Q1W70_02955: sigma-54 dependent transcriptional regulator [K10941]
- trpE (Q1W70_12925): anthranilate synthase component I [K01657; EC 4.1.3.27]
- Q1W70_12935: aminodeoxychorismate/anthranilate synthase component II [K01658; EC 4.1.3.27]
- Q1W70_17185: response regulator [K07678; EC 2.7.13.3]
- Q1W70_13770: 7TM diverse intracellular signaling domain-containing protein [K20971]
- Q1W70_07195: response regulator [K20972]
- Q1W70_24620: response regulator transcription factor [K07689]
- uvrY (Q1W70_26555): UvrY/SirA/GacA family response regulator transcription factor [K07689]
- csrA (Q1W70_00635): carbon storage regulator CsrA [K03563]
- csrA (Q1W70_03815): carbon storage regulator CsrA [K03563]
- csrA (Q1W70_17765): carbon storage regulator CsrA [K03563]
- csrA (Q1W70_26125): carbon storage regulator CsrA [K03563]
- Q1W70_18310: response regulator [K20973; EC 2.7.13.3]
- Q1W70_02490: ATP-binding protein [K20974; EC 2.7.13.3]
- nahK (Q1W70_22550): hybrid sensor histidine kinase/response regulator NahK/ErcS' [K20975; EC 2.7.13.3]
- Q1W70_02900: Hpt domain-containing protein [K20976]
- Q1W70_02905: fused response regulator/phosphatase [K20977]
- Q1W70_02910: STAS domain-containing protein [K20978]
- flgM (Q1W70_03705): flagellar biosynthesis anti-sigma factor FlgM [K02398]
- fliA (Q1W70_02825): RNA polymerase sigma factor FliA [K02405]
- Q1W70_23780: ImcF-related family protein [K11891]
- tssK (Q1W70_23845): type VI secretion system baseplate subunit TssK [K11893]
- tssB (Q1W70_23855): type VI secretion system contractile sheath small subunit [K11901]
- tssC (Q1W70_23850): type VI secretion system contractile sheath large subunit [K11900]
- Q1W70_23830: Hcp family type VI secretion system effector [K11903]
- tssG (Q1W70_23765): type VI secretion system baseplate subunit TssG [K11895]
- tssH (Q1W70_23825): type VI secretion system ATPase TssH [K11907]
- Q1W70_05030: methyl-accepting chemotaxis protein [K13487]
- Q1W70_05010: hybrid sensor histidine kinase/response regulator [K13490]
- Q1W70_05025: chemotaxis protein CheW [K13488]
- Q1W70_05015: chemotaxis protein CheW [K13489]
- Q1W70_05005: chemotaxis response regulator protein-glutamate methylesterase [K13491; EC 3.1.1.61]
- Q1W70_05000: PleD family two-component system response regulator [K11444; EC 2.7.7.65]
- Q1W70_16250: GGDEF domain-containing protein [K21019; EC 2.7.7.65]
- Q1W70_06795: diguanylate cyclase [K21021; EC 2.7.7.65]
- Q1W70_24130: EAL domain-containing protein [K21023; EC 2.7.7.65]
- Q1W70_16100: EAL domain-containing protein [K21024; EC 3.1.4.52]
- Q1W70_07735: exopolysaccharide biosynthesis polyprenyl glycosylphosphotransferase [K20997]
- Q1W70_05525: mannose-1-phosphate guanylyltransferase/mannose-6-phosphate isomerase [K16011; EC 2.7.7.13, 5.3.1.8]
- Q1W70_10445: mannose-1-phosphate guanylyltransferase/mannose-6-phosphate isomerase [K16011; EC 2.7.7.13, 5.3.1.8]
- Q1W70_21920: mannose-1-phosphate guanylyltransferase/mannose-6-phosphate isomerase [K16011; EC 2.7.7.13, 5.3.1.8]
- Q1W70_05480: alginate biosynthesis protein Alg44 [K19291; EC 2.4.1.33]
- Q1W70_21875: alginate biosynthesis protein Alg44 [K19291; EC 2.4.1.33]
